Lipopolysaccharide biosynthesis in Methylocystis parvus

Class: Bacterial outer membrane biogenesis. Proteins placed by automatic annotation (unreviewed entries).

Member: 3-deoxy-8-phosphooctulonate synthase (EC 2.5.1.55). Genes: kdsA (F7D14_02410, A0A6B8M2C9)
  D-arabinose 5-phosphate + phosphoenolpyruvate + H2O = 3-deoxy-alpha-D-manno-2-octulosonate-8-phosphate + phosphate [RHEA:14053]
